Organism: Cryobacterium cheniae. Proteins placed by automatic annotation (unreviewed entries).

Sub-pathway: CDP-diacylglycerol from sn-glycerol 3-phosphate
Step 3 of 3: phosphatidate cytidylyltransferase (EC 2.7.7.41). Genes: E3T23_00995 (A0A4R8Y0C1)
  a 1,2-diacyl-sn-glycero-3-phosphate + CTP + H(+) = a CDP-1,2-diacyl-sn-glycerol + diphosphate [RHEA:16229]

Pathway: CDP-diacylglycerol biosynthesis (phospholipid metabolism) in Cryobacterium cheniae.
